AGORA2 Lactobacillus gasseri ERR2221406: CoA synthesis
Organism: Lactobacillus gasseri ERR2221406
7 reactions and 5 genes.
Reactions are grouped by the subsystem they have in other AGORA2 strains.

- apoprotein + CoA -> acyl carrier protein + H+ + adenosine 3,5-bismonophosphate(4-) in the cytoplasm. acyl-carrier protein synthase (EC 2.7.8.7), encoded by ERR2221406.contigs.RAST.CDS.557.
- ATP + (R)-Pantothenate -> D-4-Phosphopantothenate + ADP + H+ in the cytoplasm. Pantothenate Kinase (EC 2.7.1.33), encoded by ERR2221406.contigs.RAST.CDS.314.
- D-4-Phosphopantothenate + ATP + L-cysteine -> N-((R)-4-Phosphopantothenoyl)-L-cysteine + AMP + H+ + Diphosphate in the cytoplasm. Phosphopantothenate-Cysteine Ligase (EC 6.3.2.-, 6.3.2.5), encoded by ERR2221406.contigs.RAST.CDS.1796.
- N-((R)-4-Phosphopantothenoyl)-L-cysteine + H+ -> CO2 + Pantetheine 4-phosphate in the cytoplasm. Phosphopantothenoylcysteine Decarboxylase (EC 4.1.1.36), encoded by ERR2221406.contigs.RAST.CDS.1796 and ERR2221406.contigs.RAST.CDS.1796.
- ATP + H+ + Pantetheine 4-phosphate -> Dephospho-CoA + Diphosphate in the cytoplasm. Phosphopantetheine Adenylyltransferase (Ec 2.7.7.3), encoded by ERR2221406.contigs.RAST.CDS.1693.
- ATP + Dephospho-CoA -> ADP + CoA + H+ in the cytoplasm. Dephospho Coenzyme A Kinase (EC 2.7.1.24), encoded by ERR2221406.contigs.RAST.CDS.150.
- D-4-Phosphopantothenate + CTP + L-cysteine -> N-((R)-4-Phosphopantothenoyl)-L-cysteine + CMP + H+ + Diphosphate in the cytoplasm. (R)-4-Phosphopantothenate:L-Cysteine Ligase Ec:6.3.2.5, encoded by ERR2221406.contigs.RAST.CDS.1796.

Genes: ERR2221406.contigs.RAST.CDS.557, ERR2221406.contigs.RAST.CDS.150, ERR2221406.contigs.RAST.CDS.314, ERR2221406.contigs.RAST.CDS.1796, ERR2221406.contigs.RAST.CDS.1693